Organism: Veillonella dispar ATCC 17748. Proteins placed by automatic annotation (unreviewed entries).

Member: coproporphyrinogen III oxidase (coproporphyrin-forming) (EC 1.3.3.15). Genes: hemG (VEIDISOL_01771, C4FS81)
  coproporphyrinogen III + 3 O2 = coproporphyrin III + 3 H2O2 [RHEA:43436]
Member: coproporphyrin ferrochelatase (EC 4.99.1.9). Genes: hemH (VEIDISOL_01770, C4FS80)
  Fe-coproporphyrin III + 2 H(+) = coproporphyrin III + Fe(2+) [RHEA:49572]

Pathway: protoheme biosynthesis (porphyrin-containing compound metabolism) in Veillonella dispar ATCC 17748.
